Organism: Brassica oleracea
Source: MapMan bin assignment (PLAZA 5.0)

Component (3):
BolC2t07860H, BolC2t08277H, BolC6t38997H

Component (2):
BolC5t31878H, BolC4t23060H

MapMan bin: RNA biosynthesis > RNA polymerase II-dependent transcription > transcription elongation > SPT6-IWS1 transcription elongation complex
Identifier: 15.3.5.4
Parent bin: RNA biosynthesis > RNA polymerase II-dependent transcription > transcription elongation
Child terms with annotated genes: RNA biosynthesis > RNA polymerase II-dependent transcription > transcription elongation > SPT6-IWS1 transcription elongation complex > component SPT6 (3); RNA biosynthesis > RNA polymerase II-dependent transcription > transcription elongation > SPT6-IWS1 transcription elongation complex > component IWS1 (2)
